Pathway: Polyketide sugar unit biosynthesis - Dickeya fangzhongdai DSM 101947
KEGG pathway dfn00523
Organism: Dickeya fangzhongdai DSM 101947 (Prokaryotes > Bacteria > Enterobacteria > Dickeya)
Genes are placed on KEGG's reference pathway by orthology. The organism may not use every step.
Class: Metabolism > Metabolism of terpenoids and polyketides

dTDP-L-Rha biosynthesis, Glc-1P => dTDP-L-Rha (module M00793, complete in this genome):
1. D-Glucose 1-phosphate => dTDP-glucose. dTTP + D-Glucose 1-phosphate <=> Diphosphate + dTDP-glucose (R02328, EC 2.7.7.24). Catalysed by glucose-1-phosphate thymidylyltransferase: rfbA (CVE23_07175).
2. dTDP-glucose => dTDP-4-oxo-6-deoxy-D-glucose. dTDP-glucose <=> dTDP-4-oxo-6-deoxy-D-glucose + H2O (R06513, EC 4.2.1.46). Catalysed by dTDP-glucose 4,6-dehydratase: CVE23_07170.
3. dTDP-4-oxo-6-deoxy-D-glucose <=> dTDP-4-dehydro-beta-L-rhamnose (R06514, EC 5.1.3.13). Catalysed by dTDP-4-dehydrorhamnose 3,5-epimerase: rfbC (CVE23_07180).
4. dTDP-4-dehydro-beta-L-rhamnose => dTDP-L-rhamnose. dTDP-L-rhamnose + NADP+ <=> dTDP-4-dehydro-beta-L-rhamnose + NADPH + H+ (R02777, EC 1.1.1.133). Catalysed by dTDP-4-dehydrorhamnose reductase: rfbD (CVE23_07185).

Modules complete in this genome:
  dTDP-L-Rha biosynthesis, Glc-1P => dTDP-L-Rha (M00793)
